UMP biosynthesis via de novo pathway in Caenispirillum bisanense

Class: Pyrimidine metabolism. Proteins placed by automatic annotation (unreviewed entries).

Sub-pathway: (S)-dihydroorotate from bicarbonate
Step 1 of 3: carbamoyl-phosphate synthase (glutamine-hydrolyzing) (EC 6.3.5.5); glutaminase (EC 3.5.1.2). Genes: carA (SAMN05421508_10171, A0A286G0I1)
  hydrogencarbonate + L-glutamine + 2 ATP + H2O = carbamoyl phosphate + L-glutamate + 2 ADP + phosphate + 2 H(+) [RHEA:18633]
  L-glutamine + H2O = L-glutamate + NH4(+) [RHEA:15889]
Step 1 of 3: carbamoyl-phosphate synthase (glutamine-hydrolyzing) (EC 6.3.5.5); carbamoyl-phosphate synthase (ammonia) (EC 6.3.4.16). Genes: carB (SAMN05421508_10172, A0A286G0C5)
  hydrogencarbonate + L-glutamine + 2 ATP + H2O = carbamoyl phosphate + L-glutamate + 2 ADP + phosphate + 2 H(+) [RHEA:18633]
  hydrogencarbonate + NH4(+) + 2 ATP = carbamoyl phosphate + 2 ADP + phosphate + 2 H(+) [RHEA:18029]
Step 2 of 3: aspartate carbamoyltransferase (EC 2.1.3.2). Genes: pyrB (SAMN05421508_101334, A0A286G2N9)
  carbamoyl phosphate + L-aspartate = N-carbamoyl-L-aspartate + phosphate + H(+) [RHEA:20013]

Sub-pathway: orotate from (S)-dihydroorotate (quinone route)
Step 1 of 1: dihydroorotate dehydrogenase (quinone) (EC 1.3.5.2). Genes: pyrD (SAMN05421508_11130, A0A286GWS4)
  (S)-dihydroorotate + a quinone = orotate + a quinol [RHEA:30187]

Sub-pathway: UMP from orotate
Step 1 of 2: orotate phosphoribosyltransferase (EC 2.4.2.10). Genes: pyrE (SAMN05421508_101405, A0A286G3A1)
  orotidine 5'-phosphate + diphosphate = orotate + 5-phospho-alpha-D-ribose 1-diphosphate [RHEA:10380]
Step 2 of 2: orotidine-5'-phosphate decarboxylase (EC 4.1.1.23). Genes: pyrF (SAMN05421508_102102, A0A286G8F6)
  orotidine 5'-phosphate + H(+) = UMP + CO2 [RHEA:11596]
